UMP biosynthesis via salvage pathway in Sinocyclocheilus grahami

Class: Pyrimidine metabolism. Proteins placed by automatic annotation (unreviewed entries).

Sub-pathway: UMP from uridine
Step 1 of 1: uridine/cytidine kinase (EC 2.7.1.48). Genes: uckl1a (A0A672L3T4), LOC107585889 (A0A672LPJ6), LOC107549113 (A0A672M460), LOC107560789 (A0A672M821), LOC107570870 (A0A672MCP5), uckl1b (A0A672RFS2), uck1 (A0A672RWE7), LOC107598092 (A0A672RX57), si:ch211-243j20.2 (A0A672SB49), LOC107593786 (A0A672T4V8)
  uridine + ATP = UMP + ADP + H(+) [RHEA:16825]
  cytidine + ATP = CMP + ADP + H(+) [RHEA:24674]
Step 1 of 1: uridine/cytidine kinase (EC 2.7.1.48). Genes: uckl1a (A0A672L739), LOC107585889 (A0A672LV05), LOC107549113 (A0A672M644), LOC107570870 (A0A672M7T0), LOC107599365 (A0A672NHK2), uckl1b (A0A672RFD2), LOC107598092 (A0A672RXV5), si:ch211-243j20.2 (A0A672SBJ1), LOC107593786 (A0A672T872)
  cytidine + ATP = CMP + ADP + H(+) [RHEA:24674]
  uridine + ATP = UMP + ADP + H(+) [RHEA:16825]

Sub-pathway: uracil from uridine (phosphorylase route)
Step 1 of 1: uridine phosphorylase (EC 2.4.2.3); pyrimidine-nucleoside phosphorylase (EC 2.4.2.2). Genes: LOC107579388 (A0A672K0R5), upp1 (A0A672LIC6), LOC107569728 (A0A672MBI8), LOC107568900 (A0A672SV73)
  uridine + phosphate = alpha-D-ribose 1-phosphate + uracil [RHEA:24388]
